Lipoprotein biosynthesis (signal peptide cleavage) in Xylanibacillus composti

Class: Protein modification. Proteins placed by automatic annotation (unreviewed entries).

Other members. Genes: lspA (XYCOK13_07620, A0A8J4H3K3)
